# Cell cycle organisation > mitosis and meiosis > meiotic recombination > meiotic crossover > class I interference-sensitive crossover pathway > SHOC1-PTD heterodimer > component PTD

Organism: Trifolium pratense
Source: MapMan bin assignment (PLAZA 5.0)

Genes assigned to this bin (1):
- TPR.G29429

Identifier: 13.3.5.5.1.4.1
Parent bin: Cell cycle organisation > mitosis and meiosis > meiotic recombination > meiotic crossover > class I interference-sensitive crossover pathway > SHOC1-PTD heterodimer
